Organism: Cetobacterium somerae CS2105-BJ, genome GCF_022430525.1 (Fusobacteriota); 10 of 12 orthologous groups of one pathway present.

- RlmF, 23S rRNA A1618 N6-methylase RlmF (COG3129; EC 2.1.1.181): MKD34_RS12440 (WP_240221836.1, 296 aa)
- RlmH, 23S rRNA pseudoU1915 N3-methylase RlmH (COG1576; EC 2.1.1.177): MKD34_RS03280 (WP_240219703.1, 155 aa)
- RlmK, 23S rRNA G2069 N7-methylase RlmK or C1962 C5-methylase RlmI (COG1092; EC 2.1.1.264): MKD34_RS02525 (WP_240219589.1, 394 aa), MKD34_RS08080 (WP_240219003.1, 388 aa)
- RlmL, 23S rRNA G2445 N2-methylase RlmL (COG0116; EC 2.1.1.173): MKD34_RS05450 (WP_240218606.1, 378 aa)
- RlmM, 23S rRNA C2498 (ribose-2'-O)-methylase RlmM (COG2933; EC 2.1.1.186): MKD34_RS13305 (WP_240222167.1, 304 aa)
- RlmN, 23S rRNA A2503 and tRNA A37 adenine C2-methylase RlmN (COG0820; EC 2.1.1.192): MKD34_RS04335 (WP_240218325.1, 348 aa)
- RlhA, 23S rRNA C2501 and tRNA U34 5'-hydroxylation protein RlhA/YrrN/YrrO (COG0826): MKD34_RS03465 (WP_240219729.1, 409 aa), MKD34_RS08210 (WP_240219024.1, 716 aa)
- RluA, 23S rRNA- or tRNA-specific pseudouridine synthase RluA (COG0564; EC 5.4.99.28;EC 5.4.99.29): MKD34_RS01655 (WP_240219448.1, 290 aa), MKD34_RS01830 (WP_240219476.1, 316 aa), MKD34_RS02560 (WP_240219596.1, 287 aa), MKD34_RS11855 (WP_240220628.1, 289 aa)
- MrnC, 23S rRNA maturation mini-RNase III (COG1939; EC 3.1.26.-): MKD34_RS02120 (WP_023051038.1, 123 aa)
- YhaM, 23S rRNA maturation 3'-5' exoribonuclease YhaM (COG3481): MKD34_RS07950 (WP_240218979.1, 276 aa)
Not found in this genome: RlmE (COG0293), RlmJ (COG2961)

Pathway or system: 23S rRNA modification.
